Organism: Cardamine hirsuta
Source: MapMan bin assignment (PLAZA 5.0)

Genes assigned to this bin (3):
- CARHR229950
- CARHR254350
- CARHR199590

MapMan bin: Cell cycle organisation > mitosis and meiosis > metaphase to anaphase transition > Anaphase-Promoting Complex/Cyclosome (APC/C)-dependent ubiquitination > activator protein (FZR)
Identifier: 13.3.3.1.3
Parent bin: Cell cycle organisation > mitosis and meiosis > metaphase to anaphase transition > Anaphase-Promoting Complex/Cyclosome (APC/C)-dependent ubiquitination
